Organism: Pantoea cypripedii. Proteins placed by automatic annotation (unreviewed entries).

Sub-pathway: agmatine from L-arginine
Step 1 of 1: arginine decarboxylase (EC 4.1.1.19). Genes: speA (HA50_16005, A0A1X1EY12)
  L-arginine + H(+) = agmatine + CO2 [RHEA:17641]

Pathway: agmatine biosynthesis (amine and polyamine biosynthesis) in Pantoea cypripedii.
